A KEGG organism pathway
Organism: Apodemus sylvaticus (European woodmouse) (Eukaryotes > Animals > Mammals > Rodents)
Genes are placed on KEGG's reference pathway by orthology. The organism may not use every step.

[Reactions]
* Ammonia => Carbamoyl phosphate. 2 ATP + Ammonia + CO2 + H2O <=> 2 ADP + Orthophosphate + Carbamoyl phosphate (R00149, EC 6.3.4.16). Catalysed by carbamoyl-phosphate synthase (ammonia): Cps1 (127692324).
* Ammonia => L-Glutamine. ATP + L-Glutamate + Ammonia <=> ADP + Orthophosphate + L-Glutamine (R00253, EC 6.3.1.2). Catalysed by glutamine synthetase: Glul (127697139).
* L-Glutamate <=> Ammonia. L-Glutamate + NAD+ + H2O <=> 2-Oxoglutarate + Ammonia + NADH + H+ (R00243, EC 1.4.1.3). Catalysed by glutamate dehydrogenase (NAD(P)+): Glud1 (127690632).
* L-Glutamate <=> Ammonia. L-Glutamate + NADP+ + H2O <=> 2-Oxoglutarate + Ammonia + NADPH + H+ (R00248, EC 1.4.1.3). Catalysed by glutamate dehydrogenase (NAD(P)+): Glud1.
* CO2 => HCO3-. HCO3- + H+ <=> CO2 + H2O (R10092, EC 4.2.1.1). Catalysed by carbonic anhydrase: 127665553, Ca7 (127671566), Ca5a (127671701), Ca5b (127675707), Ca6 (127680197), Ca8 (127680529), Ca9 (127680712), Ca14 (127682966), Ca3 (127683515), Ca1 (127683516), Ca13 (127683518), Ca12 (127688875); carbonic anhydrase 2: Ca2 (127683514); carbonic anhydrase 4: Ca4 (127694109).

Name of this pathway: Nitrogen metabolism - Apodemus sylvaticus (European woodmouse)
KEGG pathway asyl00910
Class: Metabolism > Energy metabolism
